A KEGG organism pathway
Organism: Rhodospirillum centenum (Prokaryotes > Bacteria > Alphaproteobacteria > Rhodospirillum)
Genes are placed on KEGG's reference pathway by orthology. The organism may not use every step.

## Reactions
D-Arginine => 5-Guanidino-2-oxopentanoate. D-Arginine + Acceptor + H2O <=> 5-Guanidino-2-oxopentanoate + Ammonia + Reduced acceptor (R11018, EC 1.4.99.6). Catalysed by D-arginine dehydrogenase: RC1_3715.
D-Ornithine <=> 5-Amino-2-oxopentanoic acid. D-Ornithine + 2-Oxo acid <=> 5-Amino-2-oxopentanoic acid + D-Amino acid (R02459, EC 2.6.1.21). Catalysed by D-alanine transaminase: RC1_0133.
D-Arginine <=> 5-Guanidino-2-oxopentanoate. D-Arginine + 2-Oxo acid <=> 5-Guanidino-2-oxopentanoate + D-Amino acid (R02924, EC 2.6.1.21). Catalysed by D-alanine transaminase: RC1_0133.
L-Alanine <=> D-Alanine (R00401, EC 5.1.1.1). Catalysed by alanine racemase: alr (RC1_1578).
D-Alanine <=> Pyruvate. D-Alanine + 2-Oxoglutarate <=> Pyruvate + D-Glutamate (R01148, EC 2.6.1.21). Catalysed by D-alanine transaminase: RC1_0133.
D-Alanine => D-Alanyl-D-alanine. ATP + 2 D-Alanine <=> ADP + Orthophosphate + D-Alanyl-D-alanine (R01150, EC 6.3.2.4). Catalysed by D-alanine-D-alanine ligase: ddlB (RC1_0609).
D-Alanine <=> Pyruvate. D-Amino acid + Pyruvate <=> 2-Oxo acid + D-Alanine (R01344, EC 2.6.1.21). Catalysed by D-alanine transaminase: RC1_0133.
L-Aspartate <=> D-Aspartate (R00491, EC 5.1.1.13). Catalysed by aspartate racemase: RC1_0431.
D-Glutamine => D-Glutamate. D-Glutamine + H2O <=> D-Glutamate + Ammonia (R01579, EC 3.5.1.2). Catalysed by phosphoribosylformylglycinamidine synthase subunit PurQ / glutaminase: purQ (RC1_0989).
D-Glutamate => UDP-N-acetylmuramoyl-L-alanyl-D-glutamate. ATP + UDP-N-acetylmuramoyl-L-alanine + D-Glutamate <=> ADP + Orthophosphate + UDP-N-acetylmuramoyl-L-alanyl-D-glutamate (R02783, EC 6.3.2.9). Catalysed by UDP-N-acetylmuramoylalanine--D-glutamate ligase: murD (RC1_0615).
N-Acetyl-D-glutamate <=> N-Acetyl-L-glutamate (R13097, EC 5.1.1.25). Catalysed by L-Ala-D/L-Glu epimerase / N-acetyl-D-glutamate racemase: RC1_3470.
L-Glutamate <=> D-Glutamate (R00260, EC 5.1.1.3). Catalysed by glutamate racemase: murI (RC1_3325).
D-Phenylalanine <=> Phenylpyruvate. D-Phenylalanine + 2-Oxoglutarate <=> Phenylpyruvate + D-Glutamate (R01582, EC 2.6.1.21). Catalysed by D-alanine transaminase: RC1_0133.
LL-2,6-Diaminoheptanedioate <=> meso-2,6-Diaminoheptanedioate (R02735, EC 5.1.1.7). Catalysed by diaminopimelate epimerase: dapF (RC1_2197).
meso-2,6-Diaminoheptanedioate => L-Lysine. meso-2,6-Diaminoheptanedioate <=> L-Lysine + CO2 (R00451, EC 4.1.1.20). Catalysed by diaminopimelate decarboxylase: RC1_1016, lysA (RC1_4101).
D-Lysine => 6-Amino-2-oxohexanoate. D-Lysine + 2-Oxo acid <=> 6-Amino-2-oxohexanoate + D-Amino acid (R02851, EC 2.6.1.21). Catalysed by D-alanine transaminase: RC1_0133.

## Compounds on the reference map, across all species
Pyruvate; L-Glutamate; 2-Oxoglutarate; Oxaloacetate; Glycine; L-Alanine; L-Lysine; L-Aspartate; L-Arginine; L-Glutamine; L-Serine; L-Methionine; L-Ornithine; L-Phenylalanine; Acetaldehyde; L-Cysteine; D-Alanine; Putrescine; L-Histidine; L-Proline; Phenylpyruvate; L-Threonine; D-Glutamate; D-Aspartate; 5-Aminopentanoate; 2,5-Dioxopentanoate; D-Ornithine; N-Acetyl-L-glutamate; LL-2,6-Diaminoheptanedioate; meso-2,6-Diaminoheptanedioate; UDP-N-acetylmuramoyl-L-alanyl-D-glutamate; D-Lysine; D-Serine; D-Proline; D-Arginine; D-Cysteine; D-Glutamine; D-Threonine; D-Methionine; D-Alanyl-D-alanine; 5-Amino-2-oxopentanoic acid; Hydroxyproline; 4-Methylthio-2-oxobutanoic acid; Bacitracin; Cadaverine; D-Lombricine; 5-Oxo-D-proline; D-Phenylalanine; N-Phospho-D-lombricine; 6-Amino-2-oxohexanoate; 2-Amino-4-oxopentanoic acid; cis-4-Hydroxy-D-proline; 1-Pyrroline-2-carboxylate; 5-Guanidino-2-oxopentanoate; 5-D-Glutamyl-D-glutamyl-peptide; (2R,4S)-2,4-Diaminopentanoate; O-D-Alanyl-poly(ribitol phosphate); 1-Pyrroline-4-hydroxy-2-carboxylate; D-Alanyl-alanyl-poly(glycerolphosphate); (2R,5S)-2,5-Diaminohexanoate; N-Acetyl-D-phenylalanine; 2-Amino-5-oxohexanoate; Linatine; 2-Oxo-4-hydroxy-5-aminovalerate; Pyrrole-2-carboxylate; D-Histidine; Staphylopine; (2S)-2-Amino-4-{[(1R)-1-carboxy-2-(1H-imidazol-4-yl)ethyl]amino}butanoate; N-Acetyl-D-glutamate

The pathway described above: D-Amino acid metabolism - Rhodospirillum centenum
KEGG pathway rce00470
Class: Metabolism > Metabolism of other amino acids

## Related pathways
Glycolysis / Gluconeogenesis; Citrate cycle (TCA cycle); Alanine, aspartate and glutamate metabolism; Glycine, serine and threonine metabolism; Cysteine and methionine metabolism; Lysine biosynthesis; Lysine degradation; Arginine and proline metabolism; Histidine metabolism; Phenylalanine metabolism; Peptidoglycan biosynthesis; Pyruvate metabolism
